EMBL GEMs Rathayibacter tritici NCPPB 1953: Fatty Acid Metabolism
Organism: Rathayibacter tritici NCPPB 1953
4 reactions and 1 gene.
The model file names no subsystems; reactions are grouped by the subsystem or pathway that their identifiers have in BiGG, VMH, KEGG or MetaCyc, so a group may be only a fragment of its pathway.

reaction | equation | compartment | EC | gene rule | PMID
FAO10 | ATP + 9 CoA + 7 FAD + 8 H2O + 8 NAD+ + Octadecenoate (n-C18:1) => 9 Acetyl-CoA + AMP + 7 FADH2 + 8 H+ + 8 NADH + Diphosphate | cytosol | - | - | -
Fatty acid synthase  n C120 | Decanoate (n-C10:0) + 3 H+ + Malonyl-CoA + 2 NADPH => CO2 + CoA + Dodecanoate (n-C12:0) + H2O + 2 NADP+ | cytosol | 2.3.1.85 | - | -
Fatty acid synthase  n C140 | Dodecanoate (n-C12:0) + 3 H+ + Malonyl-CoA + 2 NADPH => CO2 + CoA + H2O + 2 NADP+ + Tetradecanoate (n-C14:0) | cytosol | 2.3.1.85 | WP_068253577.1 | -
FAS200 | 3 H+ + Malonyl-CoA + 2 NADPH + Octadecanoate (n-C18:0) => CO2 + CoA + H2O + 2 NADP+ + Arachidic acid | cytosol | - | - | -